# cAMP signaling pathway - Acinonyx jubatus (cheetah)
KEGG pathway aju04024
Organism: Acinonyx jubatus (cheetah) (Eukaryotes > Animals > Mammals > Carnivora)
Derived from the reference map by orthology, which does not show that the pathway is active here.
Class: Environmental Information Processing > Signal transduction

cAMP is one of the most common and universal second messengers, and its formation is promoted by adenylyl cyclase (AC) activation after ligation of G protein-coupled receptors (GPCRs) by ligands including hormones, neurotransmitters, and other signaling molecules. cAMP regulates pivotal physiologic processes including metabolism, secretion, calcium homeostasis, muscle contraction, cell fate, and gene transcription. cAMP acts directly on three main targets: protein kinase A (PKA), the exchange protein activated by cAMP (Epac), and cyclic nucleotide-gated ion channels (CNGCs). PKA modulates, via phosphorylation, a number of cellular substrates, including transcription factors, ion channels, transporters, exchangers, intracellular Ca2+ -handling proteins, and the contractile machinery. Epac proteins function as guanine nucleotide exchange factors (GEFs) for both Rap1 and Rap2. Various effector proteins, including adaptor proteins implicated in modulation of the actin cytoskeleton, regulators of G proteins of the Rho family, and phospholipases, relay signaling downstream from Rap.

## Interactions and regulation (reference wiring, genes placed by orthology)
- Prostaglandin I2 activates ADRB1 group (ADRB1, ADRB2, DRD1, DRD5, ADORA2A, HTR4, HTR6, PTGER2, ADCYAP1R1, VIPR2, CRHR1, CRHR2, LHCGR, TSHR, MC2R, GLP1R, GPR119, FSHR, GIPR, NPR1).
- ADRB1 group activates 106969942 [GNAS]/106969924 [GNAS].
- 106969942 [GNAS]/106969924 [GNAS] activates ADCY1 group (ADCY1, ADCY2, ADCY3, ADCY4, ADCY5, ADCY6, ADCY7, ADCY8, ADCY9).
- ADCY1 group activates 3',5'-Cyclic AMP.
- 3',5'-Cyclic AMP activates HCN2/HCN4, CNGA1 group (CNGA1, CNGA2, CNGA3, CNGA4, CNGB1, CNGB3), RAPGEF3/RAPGEF4, PRKACB/PRKACA and POPDC1/POPDC2/POPDC3.
- RAPGEF3/RAPGEF4 activates RRAS/RRAS2, MAPK9/MAPK10/MAPK8 and RAP1A/RAP1B.
- RRAS/RRAS2 activates PLD1/PLD2 and PLCE1.
- PLCE1 activates Diacylglycerol and D-myo-Inositol 1,4,5-trisphosphate.
- PLD1/PLD2 activates Phosphatidate.
- RAP1A/RAP1B activates PLCE1, TIAM1, VAV1/VAV2/VAV3, ARAP3, AFDN, PIK3CD group (PIK3CD, PIK3CB, PIK3CA, PIK3R1, PIK3R3, PIK3R2), BRAF and RAF1.
- VAV1/VAV2/VAV3 activates RAC1/RAC2/RAC3.
- RAC1/RAC2/RAC3 activates PAK1.
- TIAM1 activates RAC1/RAC2/RAC3.
- ARAP3 inhibits RHOA.
- BRAF activates MAP2K1/MAP2K2 by phosphorylation.
- MAP2K1/MAP2K2 activates MAPK3/MAPK1 by phosphorylation.
- MAPK3/MAPK1 activates CREB1 group (CREB1, CREB3, CREB3L2, CREB3L4, CREB3L3, CREB3L1, CREB5) by phosphorylation.
- CREB1 group induces expression of BDNF, FOS and JUN.
- RAF1 activates MAP2K1/MAP2K2 by phosphorylation.
- PIK3CD group indirectly activates AKT2/AKT3/AKT1.
- PRKACB/PRKACA activates SOX9 and ORAI1.
- PRKACB/PRKACA inhibits BAD, RHOA, NFATC1, GLI3 and RAF1 by phosphorylation.
- PRKACB/PRKACA activates PPP1R1B, the complex of EP300/CREBBP + CREB1 group, the complex of NFKB1/RELA + NFKBIA, PPARA, PLN, RYR2, GRIN1 group (GRIN1, GRIN2A, GRIN2B, GRIN2C, GRIN2D, GRIN3A, GRIN3B), GRIA1 group (GRIA1, GRIA2, GRIA3, GRIA4), CFTR, FXYD1, SLC9A1, ATP2B4 group (ATP2B4, ATP2B3, ATP2B1, ATP2B2), CACNA1C group (CACNA1C, CACNA1D, CACNA1F, CACNA1S), PDE3A group (PDE3A, PDE3B, PDE4D, PDE4A, PDE4C, PDE4B, PDE10A), LIPE and TNNI3 by phosphorylation.
- PPP1R1B inhibits PPP1CC/PPP1CB/PPP1CA.
- PPP1CC/PPP1CB/PPP1CA inhibits CREB1 group.
- GLI3 induces expression of GLI1, PTCH1 and HHIP.
- PPARA induces expression of ACOX3/ACOX1.
- SOX9 induces expression of AMH.
- RHOA activates ROCK1/ROCK2.
- ROCK1/ROCK2 inhibits PPP1R12A by phosphorylation.
- PPP1R12A inhibits MYL9 by dephosphorylation.
- FXYD1 binds ATP1A2 group (ATP1A2, ATP1A1, ATP1A3, ATP1B1, ATP1B3, ATP1B4, ATP1B2, FXYD2, 106978517 [ATP1A]).
- POPDC1/POPDC2/POPDC3 binds KCNK2.
- Oleoylethanolamide activates ADRB1 group.
- L-Adrenaline activates ADRB1 group and ADRB2 group (ADRB2, HTR1F, HTR1A, HTR1B, HTR1E, HTR1D, CHRM1, CHRM2, DRD2, GABBR1, GABBR2, ADORA1, EDNRA, NPY1R, SSTR1, SSTR2, SSTR5, HCAR1, HCAR2, SUCNR1, PTGER3, OXTR, GHSR, 106974703 [FFAR2], 106974684 [FFAR2]).
- ADRB2 group activates GNAI3/GNAI1.
- GNAI3/GNAI1 inhibits ADCY1 group.
- VIP activates ADRB1 group.
- GCG activates ADRB1 group.
- GPHA2/GPHB5 activates ADRB1 group.
- L-Noradrenaline activates ADRB1 group and ADRB2 group.
- CGA/TSHB activates ADRB1 group.
- GIP activates ADRB1 group.
- NPPA activates ADRB1 group.
- CRH activates ADRB1 group.
- CGA/FSHB activates ADRB1 group.
- ADCYAP1 activates ADRB1 group.
- POMC activates ADRB1 group.
- CGA/LHB activates ADRB1 group.
- Serotonin activates ADRB1 group and ADRB2 group.
- HCO3- activates ADCY10/106985419 [ADCY10].
- ADCY10/106985419 [ADCY10] activates 3',5'-Cyclic AMP.
- Calcium cation activates ADCY10/106985419 [ADCY10].
- Dopamine activates ADRB1 group and ADRB2 group.
- 3-Hydroxyoctanoate activates ADRB2 group.
- 4-Aminobutanoate activates ADRB2 group.
- EDN1/EDN2/EDN3 activates ADRB2 group.
- (S)-Lactate activates ADRB2 group.
- SST activates ADRB2 group.
- Adenosine activates ADRB1 group and ADRB2 group.
- Acetylcholine activates ADRB2 group.
- (R)-3-Hydroxybutanoate activates ADRB2 group.
- Succinate activates ADRB2 group.
- Prostaglandin E2 activates ADRB1 group and ADRB2 group.
- NPY activates ADRB2 group.
- GHRL activates ADRB2 group.
- OXT activates ADRB2 group.
- Calcium cation activates CALML4 group (CALML4, CALM1, CALM2, CALML6, CALM3, 106988136 [CALM], 106988135 [CALM]).
- CALML4 group activates ADCY1 group.
- CAMK2D group (CAMK2D, CAMK2B, CAMK2G, CAMK2A, CAMK4) inhibits ADCY1 group.
- CAMK2D group inhibits PDE3A group by phosphorylation.
- NFKB1/RELA induces expression of AMH.

## Genes
- VIP (106976261): VIP peptides isoform X1 [K05264]
- CRH (106979769): corticoliberin [K05256]
- CGA (106972533): glycoprotein hormones alpha chain [K08522]
- LHB (113593294): lutropin subunit beta [K08521]
- GPHA2 (106971155): glycoprotein hormone alpha-2 [K25483]
- GPHB5 (106971317): glycoprotein hormone beta-5 [K25484]
- TSHB (106969661): thyrotropin subunit beta [K05251]
- POMC (106967900): pro-opiomelanocortin [K05228]
- GCG (106984562): pro-glucagon isoform X1 [K05259]
- GIP (106980493): gastric inhibitory polypeptide [K05258]
- FSHB (106970268): follitropin subunit beta [K05250]
- NPPA (106971865): natriuretic peptides A [K12334]
- ADCYAP1 (106965762): pituitary adenylate cyclase-activating polypeptide isoform X2 [K05262]
- ADRB1 (113600301): beta-1 adrenergic receptor [K04141]
- ADRB2 (106981678): beta-2 adrenergic receptor [K04142]
- DRD1 (106975386): D(1A) dopamine receptor [K04144]
- DRD5 (106975633): D(1B) dopamine receptor [K05840]
- ADORA2A (106979687): adenosine receptor A2a isoform X3 [K04266]
- HTR4 (106981675): 5-hydroxytryptamine receptor 4 isoform X1 [K04160]
- HTR6 (106983381): 5-hydroxytryptamine receptor 6 [K04162]
- PTGER2 (106981938): prostaglandin E2 receptor EP2 subtype [K04259]
- ADCYAP1R1 (106968665): pituitary adenylate cyclase-activating polypeptide type I receptor isoform X2 [K04587]
- VIPR2 (106980108): vasoactive intestinal polypeptide receptor 2 isoform X1 [K04590]
- CRHR1 (106988835): corticotropin-releasing factor receptor 1 [K04578]
- CRHR2 (106968685): corticotropin-releasing factor receptor 2 isoform X1 [K04579]
- LHCGR (106977188): lutropin-choriogonadotropic hormone receptor isoform X1 [K04248]
- TSHR (106983585): thyrotropin receptor isoform X1 [K04249]
- MC2R (106979644): adrenocorticotropic hormone receptor [K04200]
- GLP1R (106972745): glucagon-like peptide 1 receptor [K04581]
- GIPR (106973591): gastric inhibitory polypeptide receptor isoform X1 [K04580]
- GPR119 (106981568): glucose-dependent insulinotropic receptor [K08424]
- FSHR (106977199): follicle-stimulating hormone receptor isoform X1 [K04247]
- NPR1 (106987270): atrial natriuretic peptide receptor 1 [K12323; EC 4.6.1.2]
- 106969942: guanine nucleotide-binding protein G(s) subunit alpha isoform X1 [K04632]
- 106969924: neuroendocrine secretory protein 55 [K04632]
- EDN1 (106974187): endothelin-1 [K16366]
- EDN2 (106966971): endothelin-2 [K16367]
- EDN3 (106969938): endothelin-3 isoform X1 [K05227]
- SST (106968038): somatostatin [K05237]
- NPY (106982832): pro-neuropeptide Y [K05232]
- GHRL (106972375): appetite-regulating hormone isoform X1 [K05254]
- OXT (113602484): oxytocin-neurophysin 1 [K05243]
- HTR1F (113604790): 5-hydroxytryptamine receptor 1F [K04153]
- HTR1A (106968882): 5-hydroxytryptamine receptor 1A [K04153]
- HTR1B (106969793): 5-hydroxytryptamine receptor 1B [K04153]
- HTR1E (106972532): 5-hydroxytryptamine receptor 1E [K04153]
- HTR1D (106977648): 5-hydroxytryptamine receptor 1D [K04153]
- CHRM1 (106981762): muscarinic acetylcholine receptor M1 [K04129]
- CHRM2 (106975696): muscarinic acetylcholine receptor M2 [K04130]
- DRD2 (106980600): D(2) dopamine receptor [K04145]
- GABBR1 (106984038): gamma-aminobutyric acid type B receptor subunit 1 isoform X1 [K04615]
- GABBR2 (106981245): gamma-aminobutyric acid type B receptor subunit 2 [K04615]
- ADORA1 (106971862): adenosine receptor A1 [K04265]
- EDNRA (106983346): endothelin-1 receptor [K04197]
- NPY1R (106967457): neuropeptide Y receptor type 1 [K04204]
- SSTR1 (106965501): somatostatin receptor type 1 isoform X1 [K04217]
- SSTR2 (106978607): somatostatin receptor type 2 isoform X1 [K04218]
- SSTR5 (106977345): somatostatin receptor type 5 [K04221]
- HCAR1 (106967566): hydroxycarboxylic acid receptor 1 [K08401]
- HCAR2 (106967564): hydroxycarboxylic acid receptor 2 [K08402]
- 106974703: free fatty acid receptor 2 isoform X2 [K04328]
- 106974684: LOW QUALITY PROTEIN: free fatty acid receptor 2-like [K04328]
- SUCNR1 (106975160): succinate receptor 1 [K10042]
- PTGER3 (106982692): prostaglandin E2 receptor EP3 subtype isoform X2 [K04260]
- OXTR (106972335): oxytocin receptor [K04229]
- GHSR (106990076): growth hormone secretagogue receptor type 1 [K04284]
- GNAI3 (106977809): guanine nucleotide-binding protein G(i) subunit alpha-3 [K04630]
- GNAI1 (106982494): guanine nucleotide-binding protein G(i) subunit alpha-1 [K04630]
- ADCY1 (106968223): adenylate cyclase type 1 [K08041; EC 4.6.1.1]
- ADCY2 (106971248): adenylate cyclase type 2 isoform X1 [K08042; EC 4.6.1.1]
- ADCY3 (106989109): adenylate cyclase type 3 isoform X1 [K08043; EC 4.6.1.1]
- ADCY4 (106987869): adenylate cyclase type 4 isoform X5 [K08044; EC 4.6.1.1]
- ADCY5 (106984082): adenylate cyclase type 5 isoform X1 [K08045; EC 4.6.1.1]
- ADCY6 (106969297): adenylate cyclase type 6 isoform X1 [K08046; EC 4.6.1.1]
- ADCY7 (106985835): adenylate cyclase type 7 isoform X4 [K08047; EC 4.6.1.1]
- ADCY8 (106976879): adenylate cyclase type 8 isoform X1 [K08048; EC 4.6.1.1]
- ADCY9 (106978803): adenylate cyclase type 9 [K08049; EC 4.6.1.1]
- ADCY10 (106966216): adenylate cyclase type 10 isoform X1 [K11265; EC 4.6.1.1]
- 106985419: LOW QUALITY PROTEIN: adenylate cyclase type 10-like [K11265; EC 4.6.1.1]
- CNGA1 (106975011): cGMP-gated cation channel alpha-1 [K04948]
- CNGA2 (106988198): cyclic nucleotide-gated olfactory channel [K04949]
- CNGA3 (106968724): cyclic nucleotide-gated cation channel alpha-3 isoform X1 [K04950]
- CNGA4 (106981176): cyclic nucleotide-gated cation channel alpha-4 [K04951]
- CNGB1 (106977011): cyclic nucleotide-gated cation channel beta-1 [K04952]
- CNGB3 (106977244): cyclic nucleotide-gated cation channel beta-3 [K04953]
- CALML4 (106980445): LOW QUALITY PROTEIN: calmodulin-like protein 4 [K02183]
- CALM1 (106987911): calmodulin-1 [K02183]
- CALM2 (106977221): calmodulin-2 [K02183]
- CALML6 (106984637): calmodulin-like protein 6 isoform X1 [K02183]
- CALM3 (106973635): calmodulin-3 [K02183]
- 106988136: calmodulin-like protein 3 [K02183]
- 106988135: calmodulin-like [K02183]
- CAMK2D (106977318): calcium/calmodulin-dependent protein kinase type II subunit delta isoform X1 [K04515; EC 2.7.11.17]
- CAMK2B (106968235): calcium/calmodulin-dependent protein kinase type II subunit beta isoform X1 [K04515; EC 2.7.11.17]
- CAMK2G (106970983): calcium/calmodulin-dependent protein kinase type II subunit gamma isoform X1 [K04515; EC 2.7.11.17]
- CAMK2A (106985400): calcium/calmodulin-dependent protein kinase type II subunit alpha isoform X1 [K04515; EC 2.7.11.17]
- CAMK4 (106975674): calcium/calmodulin-dependent protein kinase type IV [K05869; EC 2.7.11.17]
- POPDC1 (106978888): blood vessel epicardial substance [K21108]
- POPDC2 (106968280): popeye domain-containing protein 2 isoform X1 [K26206]
- POPDC3 (106978887): popeye domain-containing protein 3 [K26207]
- KCNK2 (106966794): potassium channel subfamily K member 2 isoform X2 [K04913]
- HCN2 (106978107): potassium/sodium hyperpolarization-activated cyclic nucleotide-gated channel 2 [K04955]
- HCN4 (106979404): potassium/sodium hyperpolarization-activated cyclic nucleotide-gated channel 4 [K04957]
- ABCC4 (106984224): ATP-binding cassette sub-family C member 4 isoform X1 [K05673]
- RAPGEF3 (106969310): rap guanine nucleotide exchange factor 3 isoform X2 [K08014]
- RAPGEF4 (106987935): rap guanine nucleotide exchange factor 4 isoform X1 [K04351]
- RRAS (106983109): Ras-related protein R-Ras [K07829]
- RRAS2 (106971853): ras-related protein R-Ras2 isoform X2 [K07830]
- PLD1 (106990052): phospholipase D1 isoform X1 [K01115; EC 3.1.4.4]
- PLD2 (106972398): phospholipase D2 [K01115; EC 3.1.4.4]
- PLCE1 (106965849): 1-phosphatidylinositol 4,5-bisphosphate phosphodiesterase epsilon-1 isoform X1 [K05860; EC 3.1.4.11]
- MAPK9 (106969894): mitogen-activated protein kinase 9 isoform X1 [K04440; EC 2.7.11.24]
- MAPK10 (106970668): mitogen-activated protein kinase 10 isoform X3 [K04440; EC 2.7.11.24]
- MAPK8 (106989581): mitogen-activated protein kinase 8 isoform X1 [K04440; EC 2.7.11.24]
- RAP1A (106969628): Ras-related protein Rap-1A [K04353]
- RAP1B (106966345): ras-related protein Rap-1b [K07836]
- TIAM1 (106977842): T-lymphoma invasion and metastasis-inducing protein 1 [K05731]
- VAV1 (106970805): guanine nucleotide exchange factor VAV [K05730]
- VAV2 (106988256): guanine nucleotide exchange factor VAV [K05730]
- VAV3 (106974247): guanine nucleotide exchange factor VAV [K05730]
- RAC1 (106982604): ras-related C3 botulinum toxin substrate 1 isoform X2 [K04392]
- RAC2 (106981077): Ras-related C3 botulinum toxin substrate 2 [K07860]
- RAC3 (106986311): Ras-related C3 botulinum toxin substrate 3 [K07861]
- PAK1 (106976449): serine/threonine-protein kinase PAK 1 [K04409; EC 2.7.11.1]
- ARAP3 (106968226): arf-GAP with Rho-GAP domain, ANK repeat and PH domain-containing protein 3 isoform X1 [K12490]
- RHOA (106979239): transforming protein RhoA [K04513]
- AFDN (106978645): afadin [K05702]
- PIK3CD (106984896): phosphatidylinositol 4,5-bisphosphate 3-kinase catalytic subunit delta isoform isoform X1 [K00922; EC 2.7.1.153]
- PIK3CB (106984265): phosphatidylinositol 4,5-bisphosphate 3-kinase catalytic subunit beta isoform isoform X1 [K00922; EC 2.7.1.153]
- PIK3CA (106973880): phosphatidylinositol 4,5-bisphosphate 3-kinase catalytic subunit alpha isoform [K00922; EC 2.7.1.153]
- PIK3R1 (106976917): phosphatidylinositol 3-kinase regulatory subunit alpha isoform X2 [K02649]
- PIK3R3 (106973297): LOW QUALITY PROTEIN: phosphatidylinositol 3-kinase regulatory subunit gamma [K02649]
- PIK3R2 (106969150): phosphatidylinositol 3-kinase regulatory subunit beta [K02649]
- AKT2 (106979622): RAC-beta serine/threonine-protein kinase isoform X1 [K04456; EC 2.7.11.1]
- AKT3 (106975558): RAC-gamma serine/threonine-protein kinase isoform X2 [K04456; EC 2.7.11.1]
- AKT1 (106985046): RAC-alpha serine/threonine-protein kinase [K04456; EC 2.7.11.1]
- BRAF (106970441): serine/threonine-protein kinase B-raf isoform X1 [K04365; EC 2.7.11.1]
- RAF1 (106977129): RAF proto-oncogene serine/threonine-protein kinase isoform X1 [K04366; EC 2.7.11.1]
- MAP2K1 (106980282): dual specificity mitogen-activated protein kinase kinase 1 isoform X2 [K04368; EC 2.7.12.2]
- MAP2K2 (106975474): dual specificity mitogen-activated protein kinase kinase 2 [K04369; EC 2.7.12.2]
- MAPK3 (106969232): mitogen-activated protein kinase 3 isoform X2 [K04371; EC 2.7.11.24]
- MAPK1 (106990008): mitogen-activated protein kinase 1 [K04371; EC 2.7.11.24]
- PRKACB (106973352): cAMP-dependent protein kinase catalytic subunit beta isoform X1 [K04345; EC 2.7.11.11]
- PRKACA (106985791): cAMP-dependent protein kinase catalytic subunit alpha isoform X1 [K04345; EC 2.7.11.11]
- PPP1R1B (106980464): protein phosphatase 1 regulatory subunit 1B isoform X1 [K15494]
- PPP1CC (106967586): serine/threonine-protein phosphatase PP1-gamma catalytic subunit [K06269; EC 3.1.3.16]
- PPP1CB (106967920): serine/threonine-protein phosphatase PP1-beta catalytic subunit [K06269; EC 3.1.3.16]
- PPP1CA (106971182): serine/threonine-protein phosphatase PP1-alpha catalytic subunit [K06269; EC 3.1.3.16]
- CREB1 (106967098): cyclic AMP-responsive element-binding protein 1 isoform X3 [K05870]
- CREB3 (106981255): cyclic AMP-responsive element-binding protein 3 [K09048]
- CREB3L2 (106970423): cyclic AMP-responsive element-binding protein 3-like protein 2 isoform X1 [K09048]
- CREB3L4 (106987262): cyclic AMP-responsive element-binding protein 3-like protein 4 isoform X1 [K09048]
- CREB3L3 (106975473): cyclic AMP-responsive element-binding protein 3-like protein 3 isoform X1 [K09048]
- CREB3L1 (106978069): cyclic AMP-responsive element-binding protein 3-like protein 1 [K09048]
- CREB5 (106987665): cyclic AMP-responsive element-binding protein 5 isoform X6 [K09047]
- EP300 (106979918): histone acetyltransferase p300 [K04498; EC 2.3.1.48]
- CREBBP (106978741): CREB-binding protein isoform X1 [K04498; EC 2.3.1.48]
- BDNF (106970278): LOW QUALITY PROTEIN: brain-derived neurotrophic factor [K04355]
- FOS (106974355): protein c-Fos [K04379]
- JUN (106974986): transcription factor AP-1 [K04448]
- GLI3 (106977751): transcriptional activator GLI3 isoform X3 [K06230]
- GLI1 (106975858): zinc finger protein GLI1 isoform X1 [K16797]
- PTCH1 (106971452): protein patched homolog 1 isoform X2 [K06225]
- HHIP (106983467): hedgehog-interacting protein isoform X1 [K06231]
- NFKBIA (106965509): NF-kappa-B inhibitor alpha [K04734]
- NFKB1 (106984704): nuclear factor NF-kappa-B p105 subunit [K02580]
- RELA (106971136): transcription factor p65 [K04735]
- SOX9 (106978610): transcription factor SOX-9 [K18435]
- AMH (113596341): muellerian-inhibiting factor [K04665]
- PPARA (106967316): peroxisome proliferator-activated receptor alpha [K07294]
- ACOX3 (106982705): peroxisomal acyl-coenzyme A oxidase 3 isoform X1 [K00232; EC 1.3.3.6]
- ACOX1 (106987755): peroxisomal acyl-coenzyme A oxidase 1 isoform X1 [K00232; EC 1.3.3.6]
- NFATC1 (106977679): nuclear factor of activated T-cells, cytoplasmic 1 [K04446]
- BAD (106981699): Bcl-2-antagonist of cell death [K02158]
- LIPE (106987707): hormone-sensitive lipase isoform X1 [K07188; EC 3.1.1.79]
- ROCK1 (106970030): rho-associated protein kinase 1 isoform X1 [K04514; EC 2.7.11.39]
- ROCK2 (106977263): rho-associated protein kinase 2 isoform X1 [K17388; EC 2.7.11.39]
- PPP1R12A (106967400): protein phosphatase 1 regulatory subunit 12A [K06270]
- MYL9 (106979297): myosin regulatory light polypeptide 9 [K12755]
- TNNI3 (106980877): troponin I, cardiac muscle [K12044]
- PLN (106968324): phospholamban [K05852]
- ATP2A1 (106966172): LOW QUALITY PROTEIN: sarcoplasmic/endoplasmic reticulum calcium ATPase 1 [K05853; EC 7.2.2.10]
- ATP2A3 (106987362): sarcoplasmic/endoplasmic reticulum calcium ATPase 3 isoform X1 [K05853; EC 7.2.2.10]
- ATP2A2 (106967538): sarcoplasmic/endoplasmic reticulum calcium ATPase 2 [K05853; EC 7.2.2.10]
- RYR2 (106987226): ryanodine receptor 2 [K04962]
- GRIN1 (106989187): glutamate receptor ionotropic, NMDA 1 [K05208]
- GRIN2A (106989347): glutamate receptor ionotropic, NMDA 2A [K05209]
- GRIN2B (106965657): glutamate receptor ionotropic, NMDA 2B [K05210]
- GRIN2C (106987730): glutamate receptor ionotropic, NMDA 2C [K05211]
- GRIN2D (106986956): glutamate receptor ionotropic, NMDA 2D [K05212]
- GRIN3A (106972048): glutamate receptor ionotropic, NMDA 3A [K05213]
- GRIN3B (113596369): glutamate receptor ionotropic, NMDA 3B [K05214]
- GRIA1 (106967642): glutamate receptor 1 isoform X1 [K05197]
- GRIA2 (106986586): glutamate receptor 2 isoform X3 [K05198]
- GRIA3 (106972822): glutamate receptor 3 isoform X1 [K05199]
- GRIA4 (106976499): glutamate receptor 4 isoform X1 [K05200]
- CFTR (106970664): cystic fibrosis transmembrane conductance regulator isoform X1 [K05031; EC 5.6.1.6]
- 106978517: sodium/potassium-transporting ATPase subunit alpha-4 isoform X1 [K01539; EC 7.2.2.13]
- ATP1A2 (106985576): sodium/potassium-transporting ATPase subunit alpha-2 [K01539; EC 7.2.2.13]
- ATP1A1 (106969643): sodium/potassium-transporting ATPase subunit alpha-1 [K01539; EC 7.2.2.13]
- ATP1A3 (106987698): sodium/potassium-transporting ATPase subunit alpha-3 isoform X1 [K01539; EC 7.2.2.13]
- ATP1B1 (106966210): sodium/potassium-transporting ATPase subunit beta [K01540]
- ATP1B3 (106981973): sodium/potassium-transporting ATPase subunit beta [K01540]
- ATP1B4 (106986116): sodium/potassium-transporting ATPase subunit beta [K01540]
- ATP1B2 (106972503): sodium/potassium-transporting ATPase subunit beta [K01540]
- FXYD2 (106966269): sodium/potassium-transporting ATPase subunit gamma isoform X2 [K01538]
- FXYD1 (106974704): phospholemman [K13360]
- SLC9A1 (106977548): solute carrier family 9 (sodium/hydrogen exchanger), member 1 [K05742]
- ORAI1 (106967590): calcium release-activated calcium channel protein 1 [K16056]
- ATP2B4 (106970793): plasma membrane calcium-transporting ATPase 4 isoform X3 [K05850; EC 7.2.2.10]
- ATP2B3 (106978648): plasma membrane calcium-transporting ATPase 3 isoform X1 [K05850; EC 7.2.2.10]
- ATP2B1 (106976608): plasma membrane calcium-transporting ATPase 1 isoform X1 [K05850; EC 7.2.2.10]
- ATP2B2 (106972378): plasma membrane calcium-transporting ATPase 2 isoform X1 [K05850; EC 7.2.2.10]
- CACNA1C (106965473): voltage-dependent calcium channel L type alpha-1C [K04850]
- CACNA1D (106986998): voltage-dependent calcium channel L type alpha-1D [K04851]
- CACNA1F (106988999): voltage-dependent calcium channel L type alpha-1F [K04853]
- CACNA1S (106974264): voltage-dependent calcium channel L type alpha-1S [K04857]
- PDE3A (106977145): cGMP-inhibited 3',5'-cyclic phosphodiesterase 3A isoform X1 [K19021; EC 3.1.4.17]
- PDE3B (106989114): cGMP-inhibited 3',5'-cyclic phosphodiesterase 3B [K13296; EC 3.1.4.17]
- PDE4D (106976398): cAMP-specific 3',5'-cyclic phosphodiesterase 4D isoform X9 [K13293; EC 3.1.4.53]
- PDE4A (106980308): cAMP-specific 3',5'-cyclic phosphodiesterase 4A isoform X1 [K13293; EC 3.1.4.53]
- PDE4C (106969086): cAMP-specific 3',5'-cyclic phosphodiesterase 4C isoform X1 [K13293; EC 3.1.4.53]
- PDE4B (106984535): cAMP-specific 3',5'-cyclic phosphodiesterase 4B isoform X1 [K13293; EC 3.1.4.53]
- PDE10A (106985034): cAMP and cAMP-inhibited cGMP 3',5'-cyclic phosphodiesterase 10A isoform X1 [K18438; EC 3.1.4.17, 3.1.4.35]

## Compounds on the reference map, across all species
AMP; Succinate; Calcium cation; H+; Diacylglycerol; (S)-Lactate; Adenosine; Potassium cation; HCO3-; 4-Aminobutanoate; Phosphatidate; L-Noradrenaline; 3',5'-Cyclic AMP; Prostaglandin E2; Cl-; Serotonin; L-Adrenaline; (R)-3-Hydroxybutanoate; D-myo-Inositol 1,4,5-trisphosphate; Prostaglandin I2; Sodium cation; Acetylcholine; Dopamine; Oleoylethanolamide; 3-Hydroxyoctanoate

## Related pathways
- Fatty acid degradation; Rap1 signaling pathway; Calcium signaling pathway; PI3K-Akt signaling pathway; Apoptosis; Cardiac muscle contraction; Hedgehog signaling pathway; Long-term potentiation; Olfactory transduction; Pancreatic secretion; Bile secretion
